Glycolysis in Aeromicrobium terrae

Class: Carbohydrate degradation. Proteins placed by automatic annotation (unreviewed entries).

Sub-pathway: D-glyceraldehyde 3-phosphate and glycerone phosphate from D-glucose
Step 2 of 4: glucose-6-phosphate isomerase (EC 5.3.1.9). Genes: pgi (FHP06_02740, A0A5C8NN37)
  alpha-D-glucose 6-phosphate = beta-D-fructose 6-phosphate [RHEA:11816]
Step 3 of 4: diphosphate--fructose-6-phosphate 1-phosphotransferase (EC 2.7.1.90). Genes: pfp (FHP06_00810, A0A5C8NP00)
  beta-D-fructose 6-phosphate + diphosphate = beta-D-fructose 1,6-bisphosphate + phosphate + H(+) [RHEA:13613]
Step 4 of 4: fructose-bisphosphate aldolase (EC 4.1.2.13). Genes: fbaA (FHP06_15385, A0A5C8NGD4)
  beta-D-fructose 1,6-bisphosphate = D-glyceraldehyde 3-phosphate + dihydroxyacetone phosphate [RHEA:14729]

Sub-pathway: D-glyceraldehyde 3-phosphate from glycerone phosphate
Step 1 of 1: triose-phosphate isomerase (EC 5.3.1.1). Genes: tpiA (FHP06_02770, A0A5C8NQL3)
  D-glyceraldehyde 3-phosphate = dihydroxyacetone phosphate [RHEA:18585]

Sub-pathway: pyruvate from D-glyceraldehyde 3-phosphate
Step 2 of 5: phosphoglycerate kinase (EC 2.7.2.3). Genes: pgk (FHP06_02775, A0A5C8NPW0)
  (2R)-3-phosphoglycerate + ATP = (2R)-3-phospho-glyceroyl phosphate + ADP [RHEA:14801]
Step 3 of 5: phosphoglycerate mutase (2,3-diphosphoglycerate-dependent) (EC 5.4.2.11); phosphoglycerate mutase (2,3-diphosphoglycerate-independent) (EC 5.4.2.12). Genes: gpmA (FHP06_06010, A0A5C8NMD7)
  (2R)-2-phosphoglycerate = (2R)-3-phosphoglycerate [RHEA:15901]
Step 4 of 5: phosphopyruvate hydratase (EC 4.2.1.11). Genes: eno (FHP06_15075, A0A5C8NCN0)
  (2R)-2-phosphoglycerate = phosphoenolpyruvate + H2O [RHEA:10164]
Step 5 of 5: pyruvate kinase (EC 2.7.1.40). Genes: pyk (FHP06_01115, A0A5C8NLZ5)
  pyruvate + ATP = phosphoenolpyruvate + ADP + H(+) [RHEA:18157]
